Oxidative Phosphorylation in Pseudomonas fulva 12 X
Subsystem of EMBL GEMs Pseudomonas fulva 12 X, a genome-scale metabolic model of Pseudomonas fulva 12 X. It holds 25 reactions and 66 genes.
The model file names no subsystems; reactions are grouped by the subsystem or pathway that their identifiers have in BiGG, VMH, KEGG or MetaCyc, so a group may be only a fragment of its pathway.

1. ATP synthase (four protons for one ATP) (periplasm), EC 3.6.3.14
   ADP [cytosol] + Phosphate [cytosol] + 4 H+ [periplasm] → ATP [cytosol] + 3 H+ [cytosol] + H2O [cytosol]
   Genes: atpE and WP_013793551.1 and WP_013793552.1 and WP_013793553.1 and WP_013793554.1 and WP_013793555.1 and WP_013793556.1 and WP_013793557.1

2. Cytochrome oxidase bd (ubiquinol-8: 2 protons) (periplasm)
   2 H+ [cytosol] + 0.5 O2 [cytosol] + Ubiquinol-8 [cytosol] → H2O [cytosol] + Ubiquinone-8 [cytosol] + 2 H+ [periplasm]
   Genes: WP_013793065.1 and WP_013793066.1

3. Cytochrome oxidase bo3 (ubiquinol-8: 2.5 protons)
   2.5 H+ [cytosol] + 0.5 O2 [cytosol] + Ubiquinol-8 [cytosol] → H2O [cytosol] + Ubiquinone-8 [cytosol] + 2.5 H+ [extracellular space]
   Genes: WP_013790121.1 and WP_013790122.1 and WP_013790123.1 and WP_013790124.1

4. Cytochrome oxidase bo3 (ubiquinol-8: 4 protons) (periplasm)
   4 H+ [cytosol] + 0.5 O2 [cytosol] + Ubiquinol-8 [cytosol] → H2O [cytosol] + Ubiquinone-8 [cytosol] + 4 H+ [periplasm]
   Genes: WP_013790121.1 and WP_013790122.1 and WP_013790123.1 and WP_013790124.1

5. Glucose dehydrogenase (ubiquinone-8 as acceptor) (periplasm)
   Ubiquinone-8 [cytosol] + D-Glucose [periplasm] + H2O [periplasm] → Ubiquinol-8 [cytosol] + D-Gluconate [periplasm] + H+ [periplasm]
   Genes: WP_013789478.1 or WP_013790250.1 or WP_013792860.1

6. D-lactate dehydrogenase
   D-Lactate + Ubiquinone-8 → Pyruvate + Ubiquinol-8  (cytosol)
   Genes: WP_013792697.1

7. L-Lactate dehydrogenase (ubiquinone), EC 1.1.2.3
   L-Lactate + Ubiquinone-8 → Pyruvate + Ubiquinol-8  (cytosol)
   Genes: WP_013792696.1

8. L-Lactate dehydrogenase (menaquinone), EC 1.1.2.3
   L-Lactate + Menaquinone 8 → Menaquinol 8 + Pyruvate  (cytosol)
   Genes: WP_013792696.1

9. NADH dehydrogenase (menaquinone-8 & 0 protons)
   H+ + Menaquinone 8 + NADH → Menaquinol 8 + NAD+  (cytosol)
   Genes: WP_013789350.1 or WP_013790616.1

10. NADH dehydrogenase (ubiquinone-8 & 3 protons) (periplasm), EC 1.6.5.3
   4 H+ [cytosol] + NADH [cytosol] + Ubiquinone-8 [cytosol] → NAD+ [cytosol] + Ubiquinol-8 [cytosol] + 3 H+ [periplasm]
   Genes: WP_013791400.1 and WP_013791401.1 and WP_013791402.1 and WP_013791403.1 and WP_013791404.1 and WP_013791405.1 and WP_013791406.1 and WP_013791407.1 and WP_013791408.1 and WP_013791409.1 and WP_013791410.1 and WP_013791411.1 and WP_041705943.1

11. NADH dehydrogenase (ubiquinone-8 )
   H+ + NADH + Ubiquinone-8 → NAD+ + Ubiquinol-8  (cytosol)
   Genes: WP_013789350.1 or WP_013792876.1

12. NADPH Quinone Reductase (Ubiquinone-8)
   H+ + NADPH + Ubiquinone-8 → NADP+ + Ubiquinol-8  (cytosol)
   Genes: WP_013789178.1 or WP_013790856.1 or WP_013791456.1

13. NADPH Quinone Reductase (Menaquinone-8)
   H+ + Menaquinone 8 + NADPH → Menaquinol 8 + NADP+  (cytosol)
   Genes: WP_013790616.1 or WP_013790856.1

14. NAD transhydrogenase, EC 1.6.1.3
   NAD+ + NADPH → NADH + NADP+  (cytosol)
   Genes: WP_013791989.1 or (WP_013792561.1 and WP_013792563.1) or (WP_013792562.1 and WP_013792563.1)

15. Nitrite Reductase (NADH), EC 1.7.1.4
   5 H+ + 3 NADH + Nitrite → 2 H2O + 3 NAD+ + Ammonium  (cytosol)
   Genes: WP_013789659.1 and WP_013789660.1

16. QRr
   H+ + NADPH + Ubiquinone → NADP+ + Ubiquinol  (cytosol)
   Genes: WP_041706043.1

17. Succinate dehydrogenase (irreversible)
   Ubiquinone-8 + Succinate → Fumarate + Ubiquinol-8  (cytosol)
   Genes: WP_013791587.1 and WP_013791588.1 and WP_013791589.1 and WP_013791590.1

18. NAD(P) transhydrogenase, EC 1.6.1.1
   NADH [cytosol] + NADP+ [cytosol] + 2 H+ [extracellular space] → 2 H+ [cytosol] + NAD+ [cytosol] + NADPH [cytosol]
   Genes: WP_013792561.1 and WP_013792563.1

19. NAD(P) transhydrogenase (periplasm), EC 1.6.1.1
   NADH [cytosol] + NADP+ [cytosol] + 2 H+ [periplasm] → 2 H+ [cytosol] + NAD+ [cytosol] + NADPH [cytosol]
   Genes: (WP_013792561.1 and WP_013792563.1) or (WP_013792562.1 and WP_013792563.1)

20. Thioredoxin reductase (NADPH), EC 1.8.1.9
   H+ + NADPH + Oxidized thioredoxin → NADP+ + Reduced thioredoxin  (cytosol)
   Genes: WP_013789595.1 or WP_013789791.1 or WP_013790774.1 or WP_013790814.1 or WP_013790910.1 or WP_013791427.1 or WP_085983468.1 or (WP_013789608.1 and WP_013791427.1) or (WP_013789791.1 and WP_013791427.1)

21. CYO1b
   0.5 O2 + 2 Ferrocytochrome c C42H53FeN8O6S2 → H2O + 2 Ferricytochrome c  (cytosol)
   Genes: (WP_013791953.1 and WP_013791954.1 and WP_013791956.1 and WP_013791959.1) or (WP_013791954.1 and WP_013791955.1 and WP_013791956.1 and WP_013791957.1)

22. CYO1 KT
   2 H+ [cytosol] + Ubiquinol-8 [cytosol] + 2 Ferricytochrome c [cytosol] → Ubiquinone-8 [cytosol] + 2 H+ [periplasm] + 2 Ferrocytochrome c C42H53FeN8O6S2 [cytosol]
   Genes: WP_013789891.1 and WP_013789892.1 and WP_013789893.1

23. NADH dehydrogenase (demethylmenaquinone-8 & 0 protons)
   2-Demethylmenaquinone 8 + H+ + NADH → 2-Demethylmenaquinol 8 + NAD+  (cytosol)
   Genes: WP_013789350.1

24. Trimethylamine N-oxide reductase (demethylmenaquinol 8)
   2-Demethylmenaquinol 8 [cytosol] + H+ [extracellular space] + Trimethylamine N-oxide [extracellular space] → 2-Demethylmenaquinone 8 [cytosol] + H2O [extracellular space] + Trimethylamine [extracellular space]

25. NADPH Quinone Reductase (2-Demethylmenaquinone-8)
   2-Demethylmenaquinone 8 + H+ + NADPH → 2-Demethylmenaquinol 8 + NADP+  (cytosol)
   Genes: WP_013790856.1